MapMan bin: Coenzyme metabolism > FMN/FAD biosynthesis > FAD synthetase (RibF)
Species: Magnolia biondii
Database: MapMan bin assignment (PLAZA 5.0)
Identifier: 7.10.11
Parent bin: Coenzyme metabolism > FMN/FAD biosynthesis

Genes assigned to this bin (1):
- MBI06_g44273_MAGBIO
